One subsystem of Gut microbiome atlas model msp_0949, a genome-scale metabolic model of unclassified Erysipelotrichaceae (metagenomic species pangenome msp_0949): 3 reactions.
The model file names no subsystems; reactions are grouped by the subsystem or pathway that their identifiers have in BiGG, VMH, KEGG or MetaCyc, so a group may be only a fragment of its pathway.

- H2O + LacCer => beta D-Galactose + Glucocerebroside in the cytosol. beta-D-Galactosyl-1,4-beta-D-glucosylceramide galactohydrolase (EC 3.2.1.23), no gene assigned.
- H2O + GM4 => Neu5Ac + Cerebroside in the cytosol. Acylneuraminyl hydrolase (EC 3.2.1.18), no gene assigned.
- H2O + LacCer => Galactose + Glucocerebroside in the cytosol. beta-D-Galactosyl-1,4-beta-D-glucosylceramide galactohydrolase (EC 3.2.1.23), no gene assigned.

Subsystem: Sphingolipid metabolism